Galactose metabolism in Brachybacterium phenoliresistens

Class: Carbohydrate metabolism. Proteins placed by automatic annotation (unreviewed entries).

Member: UDP-glucose 4-epimerase (EC 5.1.3.2). Genes: BF93_18155 (Z9JTL9)
  UDP-alpha-D-glucose = UDP-alpha-D-galactose [RHEA:22168]
